Organism: Flexistipes sinusarabici DSM 4947. Proteins placed by automatic annotation (unreviewed entries).

Sub-pathway: CDP-diacylglycerol from sn-glycerol 3-phosphate
Step 3 of 3: phosphatidate cytidylyltransferase (EC 2.7.7.41). Genes: Flexsi_0017 (F8E6S9)
  a 1,2-diacyl-sn-glycero-3-phosphate + CTP + H(+) = a CDP-1,2-diacyl-sn-glycerol + diphosphate [RHEA:16229]

Pathway: CDP-diacylglycerol biosynthesis (phospholipid metabolism) in Flexistipes sinusarabici DSM 4947.
